A KEGG organism pathway
Organism: Pseudomonas anuradhapurensis (Prokaryotes > Bacteria > other Gammaproteobacteria > Pseudomonas)
Projected from a reference pathway through KEGG orthologs, so not all of it need apply to this organism.

[Interactions and regulation (reference wiring, genes placed by orthology)]
Orthophosphate is linked to phoR (relation type not given).
phoR activates phoB by phosphorylation.
Magnesium cation is linked to HU763_018360 [phoQ] (relation type not given).
HU763_018360 [phoQ] activates HU763_018365 [phoP] by phosphorylation.
Polymyxin B is linked to HU763_018360 [phoQ] (relation type not given).
Potassium cation is linked to HU763_001135 [envZ] (relation type not given).
HU763_001135 [envZ] activates ompR by phosphorylation.
HU763_018385 [rstB] activates HU763_018390 [rstA] by phosphorylation.
HU763_017470 [cpxR] induces expression of HU763_019330 [degP].
D-Glucose is linked to HU763_008000 [rcsC]/HU763_008010 [rcsC] (relation type not given).
csrA/HU763_006665 [csrA] induces expression of HU763_006200 [barA].
HU763_006200 [barA] activates uvrY/HU763_013760 [uvrY] by phosphorylation.
Copper is linked to HU763_008775 [cusS]/HU763_019295 [cusS] (relation type not given).
HU763_008775 [cusS]/HU763_019295 [cusS] activates cinR/HU763_019290 [cusR] by phosphorylation.
HU763_008490 [evgS]/HU763_012830 [evgS]/HU763_018435 [evgS] activates HU763_008495 [evgA] group (HU763_008495 [evgA], HU763_018445 [evgA], HU763_019055 [evgA], HU763_012825 [evgA]) by phosphorylation.
L-Noradrenaline/L-Adrenaline activates HU763_014370 [qseC]/HU763_016405 [qseC].
HU763_014370 [qseC]/HU763_016405 [qseC] activates HU763_014375 [qseB]/HU763_016410 [qseB] by phosphorylation.
HU763_014375 [qseB]/HU763_016410 [qseB] induces expression of HU763_017085 [fliC], HU763_016940 [fliA] and motA/HU763_016915 [motA].
Potassium cation activates HU763_016115 [kdpD].
HU763_016115 [kdpD] activates HU763_016110 [kdpE] by phosphorylation.
HU763_016110 [kdpE] induces expression of kdpA, kdpB, kdpC and kdpF.
HU763_019375 [tctE] activates HU763_019380 [tctD] by phosphorylation.
HU763_019380 [tctD] induces expression of HU763_019400 [tctA], HU763_019395 [tctB] and HU763_019390 [tctC].
HU763_003020 [pprB] induces expression of HU763_009725 [cupE] group (HU763_009725 [cupE], HU763_009710 [cupE], HU763_009700 [cupE], HU763_009705 [cupE], HU763_009695 [cupE], HU763_009715 [fimC], HU763_007980 [fimD], HU763_015060 [fimD]), HU763_019520 [flp]/HU763_019525 [flp]/HU763_019530 [flp] and cpaB group (cpaB, HU763_019500 [cpaC], HU763_019475 [cpaE], HU763_019470 [cpaF], HU763_019465 [tadB], HU763_019460 [tadC]).
Nitrogen is linked to glnL (relation type not given).
glnL activates ntrC by phosphorylation.
ntrC induces expression of glnA group (glnA, HU763_008920 [glnA], HU763_012210 [glnA], HU763_017235 [glnA], HU763_017685 [glnA], HU763_023475 [glnA], HU763_023480 [glnA], HU763_024085 [glnA]).
Succinate/(S)-Malate/L-Aspartate is linked to HU763_001220 [dctB]/HU763_019555 [dctB] (relation type not given).
HU763_001220 [dctB]/HU763_019555 [dctB] activates HU763_001215 [dctD]/HU763_019560 [dctD] by phosphorylation.
HU763_001215 [dctD]/HU763_019560 [dctD] induces expression of HU763_008345 [dctA]/HU763_009325 [dctA]/HU763_018355 [dctA].
HU763_000465 [kinB] activates algB by phosphorylation.
algB induces expression of HU763_020330 [algD].
HU763_004805 [rpoN] induces expression of HU763_003365 [pilA].
L-Noradrenaline/L-Adrenaline is linked to HU763_014370 [qseC]/HU763_016405 [qseC] (relation type not given).
The complex of HU763_022370 [pilJ] + HU763_022365 [chpA] + HU763_022375 [pilI] activates HU763_022385 [pilG] and pilH by phosphorylation.
The complex of HU763_016925 [cheA] + mcpA group (mcpA, mcpP, HU763_008545 [aer], HU763_009330 [aer], HU763_017560 [aer], HU763_001465 [mcp], HU763_001480 [mcp], HU763_003070 [mcp], HU763_004130 [mcp], HU763_006430 [mcp], HU763_007265 [mcp], HU763_008585 [mcp], HU763_012835 [mcp], HU763_013335 [mcp], HU763_018155 [mcp], HU763_019725 [mcp], HU763_020735 [mcp], HU763_022520 [mcp], HU763_022525 [mcp], HU763_023890 [mcp]) + HU763_016895 [cheW]/HU763_016900 [cheW] activates HU763_016935 [cheY], HU763_010410 [cheB]/HU763_016920 [cheB]/HU763_012520 [cheBR] and HU763_004225 [cheV]/HU763_008635 [cheV]/HU763_017205 [cheV] by phosphorylation.
HU763_010410 [cheB]/HU763_016920 [cheB]/HU763_012520 [cheBR] inhibits mcpA group by demethylation.
cheR/HU763_010405 [cheR]/HU763_012520 [cheBR] activates mcpA group by methylation.
The complex of HU763_005575 [wspA] + HU763_005580 [wspB]/HU763_005590 [wspD] + HU763_005595 [wspE] activates wspR and HU763_005600 [wspF] by phosphorylation.
HU763_005600 [wspF] inhibits HU763_005575 [wspA] by demethylation.
wspR is linked to 3',5'-Cyclic diGMP (relation type not given).
Fe-enterobactin is linked to HU763_006210 [pfeS] (relation type not given).
HU763_006210 [pfeS] activates HU763_006205 [pfeR] by phosphorylation.
HU763_005585 [wspC] activates HU763_005575 [wspA] by methylation.
HU763_000790 [algR] induces expression of HU763_020330 [algD].
fleQ induces expression of HU763_017055 [flrB].
HU763_017055 [flrB] activates HU763_017050 [flrC] by phosphorylation.
HU763_004805 [rpoN] induces expression of HU763_017055 [flrB].
HU763_004805 [rpoN] induces expression of HU763_019170 [aauS].
HU763_019170 [aauS] activates HU763_019175 [aauR] by phosphorylation.
HU763_019175 [aauR] induces expression of HU763_019165 [gltL], HU763_019160 [gltK], HU763_019155 [gltJ] and HU763_019150 [gltI].
L-Glutamate is linked to HU763_019170 [aauS] (relation type not given).
HU763_004675 [regB] activates HU763_004680 [regA] by phosphorylation.
HU763_004680 [regA] induces expression of petA, HU763_020170 [CYTB], HU763_020165 [CYC1], ccoN, ccoO, HU763_016480 [ccoQ]/HU763_016500 [ccoQ], ccoP, HU763_020700 [cydA] and cydB.
HU763_007525 [sagS] activates HU763_017005 [hptB] by phosphorylation.
HU763_017005 [hptB] activates HU763_017010 [hsbR] by phosphorylation.
HU763_017010 [hsbR] inhibits HU763_017015 [hsbA] by phosphorylation.
HU763_017015 [hsbA] inhibits flgM.
flgM inhibits HU763_016940 [fliA].
HU763_016185 [two-component system, sensor histidine kinase] activates HU763_017005 [hptB] by phosphorylation.
HU763_013800 [two-component system, sensor histidine kinase] activates HU763_017005 [hptB] by phosphorylation.

[Genes]
phoR (HU763_024190): phosphate regulon sensor histidine kinase PhoR [K07636; EC 2.7.13.3]
phoB (HU763_024185): phosphate regulon transcriptional regulator PhoB [K07657]
HU763_010175: phosphate ABC transporter substrate-binding/OmpA family protein [K02040]
pstS (HU763_013840): phosphate ABC transporter substrate-binding protein PstS [K02040]
HU763_024230: phosphate ABC transporter substrate-binding protein PstS [K02040]
HU763_018360: ATP-binding protein [K07637; EC 2.7.13.3]
HU763_018365: response regulator [K07660]
HU763_001135: HAMP domain-containing protein [K07638; EC 2.7.13.3]
ompR (HU763_001130): two-component system response regulator OmpR [K07659]
HU763_017470: response regulator transcription factor [K07662]
HU763_018385: HAMP domain-containing protein [K07639; EC 2.7.13.3]
HU763_018390: response regulator transcription factor [K07661]
HU763_019330: DegQ family serine endoprotease [K04771; EC 3.4.21.107]
HU763_013450: MdtA/MuxA family multidrug efflux RND transporter periplasmic adaptor subunit [K07799]
HU763_013445: MdtB/MuxB family multidrug efflux RND transporter permease subunit [K07788]
HU763_013440: efflux RND transporter permease subunit [K07789]
HU763_008775: heavy metal sensor histidine kinase [K07644; EC 2.7.13.3]
HU763_019295: heavy metal sensor histidine kinase [K07644; EC 2.7.13.3]
cinR (HU763_008780): two-component system response regulator CinR [K07665]
HU763_019290: heavy metal response regulator transcription factor [K07665]
HU763_014370: sensor histidine kinase N-terminal domain-containing protein [K07645; EC 2.7.13.3]
HU763_016405: sensor histidine kinase N-terminal domain-containing protein [K07645; EC 2.7.13.3]
HU763_014375: response regulator [K07666]
HU763_016410: response regulator transcription factor [K07666]
HU763_017085: flagellin FliC [K02406]
HU763_016940: RNA polymerase sigma factor FliA [K02405]
HU763_016915: flagellar motor protein [K02556]
motA (HU763_021975): flagellar motor stator protein MotA [K02556]
HU763_016115: sensor histidine kinase KdpD [K07646; EC 2.7.13.3]
HU763_016110: response regulator [K07667]
kdpA (HU763_016130): potassium-transporting ATPase subunit KdpA [K01546]
kdpB (HU763_016125): potassium-transporting ATPase subunit KdpB [K01547; EC 7.2.2.6]
kdpC (HU763_016120): potassium-transporting ATPase subunit KdpC [K01548]
kdpF (HU763_016135): K(+)-transporting ATPase subunit F [K01545]
HU763_019375: sensor histidine kinase N-terminal domain-containing protein [K07649; EC 2.7.13.3]
HU763_019380: response regulator [K07774]
HU763_019400: tripartite tricarboxylate transporter permease [K07793]
HU763_019395: tripartite tricarboxylate transporter TctB family protein [K07794]
HU763_019390: tripartite tricarboxylate transporter substrate binding protein [K07795]
HU763_000350: COX15/CtaA family protein [K02259; EC 1.17.99.9]
dnaA (HU763_000005): chromosomal replication initiator protein DnaA [K02313]
mprF (HU763_018315): bifunctional lysylphosphatidylglycerol flippase/synthetase MprF [K14205; EC 2.3.2.3]
HU763_010040: OprD family porin [K18093; EC 3.4.21.-]
HU763_014115: OprD family porin [K18093; EC 3.4.21.-]
HU763_018280: OprD family porin [K18093; EC 3.4.21.-]
HU763_023835: OprD family porin [K18093; EC 3.4.21.-]
HU763_006210: sensor histidine kinase [K19609; EC 2.7.13.3]
HU763_006205: response regulator transcription factor [K19610]
HU763_000790: LytTR family DNA-binding domain-containing protein [K08083]
HU763_020330: UDP-glucose/GDP-mannose dehydrogenase family protein [K00066; EC 1.1.1.132]
HU763_005725: response regulator transcription factor [K07684]
HU763_013765: HAMP domain-containing protein [K07675; EC 2.7.13.3]
HU763_008000: response regulator [K07677; EC 2.7.13.3]
HU763_008010: response regulator [K07677; EC 2.7.13.3]
HU763_007995: response regulator [K07687]
HU763_006200: response regulator [K07678; EC 2.7.13.3]
uvrY (HU763_015800): UvrY/SirA/GacA family response regulator transcription factor [K07689]
HU763_013760: response regulator transcription factor [K07689]
csrA (HU763_006700): carbon storage regulator CsrA [K03563]
csrA (HU763_015135): carbon storage regulator CsrA [K03563]
csrA (HU763_017315): carbon storage regulator CsrA [K03563]
HU763_006665: carbon storage regulator [K03563]
HU763_008490: transporter substrate-binding domain-containing protein [K07679; EC 2.7.13.3]
HU763_012830: transporter substrate-binding domain-containing protein [K07679; EC 2.7.13.3]
HU763_018435: transporter substrate-binding domain-containing protein [K07679; EC 2.7.13.3]
HU763_008495: response regulator transcription factor [K07690]
HU763_018445: response regulator transcription factor [K07690]
HU763_019055: response regulator transcription factor [K07690]
HU763_012825: response regulator transcription factor [K07690]
HU763_011440: beta-lactamase [K01467; EC 3.5.2.6]
HU763_003020: response regulator transcription factor [K27077]
HU763_009725: spore coat U domain-containing protein [K27078]
HU763_009710: spore coat U domain-containing protein [K27078]
HU763_009700: spore coat U domain-containing protein [K27078]
HU763_009705: spore coat U domain-containing protein [K27078]
HU763_009695: spore coat U domain-containing protein [K27078]
HU763_009715: molecular chaperone [K07346]
HU763_007980: fimbrial biogenesis outer membrane usher protein [K07347]
HU763_015060: fimbrial biogenesis outer membrane usher protein [K07347]
HU763_019520: Flp family type IVb pilin [K02651]
HU763_019525: Flp family type IVb pilin [K02651]
HU763_019530: Flp family type IVb pilin [K02651]
cpaB (HU763_019505): Flp pilus assembly protein CpaB [K02279]
HU763_019500: type II and III secretion system protein family protein [K02280]
HU763_019475: AAA family ATPase [K02282]
HU763_019470: CpaF family protein [K02283; EC 7.4.2.8]
HU763_019465: type II secretion system F family protein [K12510]
HU763_019460: type II secretion system F family protein [K12511]
HU763_005820: [protein-PII] uridylyltransferase [K00990; EC 2.7.7.59]
glnL (HU763_022690): nitrogen regulation protein NR(II) [K07708; EC 2.7.13.3]
ntrC (HU763_022695): nitrogen regulation protein NR(I) [K07712]
HU763_008920: glutamine synthetase family protein [K01915; EC 6.3.1.2]
HU763_012210: glutamine synthetase family protein [K01915; EC 6.3.1.2]
HU763_017235: glutamine synthetase family protein [K01915; EC 6.3.1.2]
HU763_017685: glutamine synthetase family protein [K01915; EC 6.3.1.2]
glnA (HU763_022675): type I glutamate--ammonia ligase [K01915; EC 6.3.1.2]
HU763_023475: glutamine synthetase family protein [K01915; EC 6.3.1.2]
HU763_023480: glutamine synthetase family protein [K01915; EC 6.3.1.2]
HU763_024085: glutamine synthetase family protein [K01915; EC 6.3.1.2]
HU763_020980: sigma-54 dependent transcriptional regulator [K07713]
HU763_012075: TIGR00366 family protein [K02106]
HU763_003060: acetyl-CoA C-acetyltransferase [K00626; EC 2.3.1.9]
HU763_009110: acetyl-CoA C-acyltransferase [K00626; EC 2.3.1.9]
HU763_010435: acetyl-CoA C-acyltransferase family protein [K00626; EC 2.3.1.9]
HU763_020625: acetyl-CoA C-acetyltransferase [K00626; EC 2.3.1.9]
HU763_001220: GHKL domain-containing protein [K10125; EC 2.7.13.3]
HU763_019555: sensor histidine kinase [K10125; EC 2.7.13.3]
HU763_001215: sigma-54 dependent transcriptional regulator [K10126]
HU763_019560: sigma-54 dependent transcriptional regulator [K10126]
HU763_008345: dicarboxylate/amino acid:cation symporter [K11103]
HU763_009325: C4-dicarboxylate transporter DctA [K11103]
HU763_018355: dicarboxylate/amino acid:cation symporter [K11103]
HU763_004805: RNA polymerase factor sigma-54 [K03092]
HU763_003365: pilin [K02650]
HU763_000465: PAS domain-containing protein [K11383; EC 2.7.13.3]
algB (HU763_000470): sigma-54-dependent response regulator transcription factor AlgB [K11384]
HU763_010405: protein-glutamate O-methyltransferase CheR [K00575; EC 2.1.1.80]
cheR (HU763_017200): protein-glutamate O-methyltransferase CheR [K00575; EC 2.1.1.80]
HU763_012520: PAS domain-containing protein [K13924; EC 2.1.1.80, 3.1.1.61]
HU763_001465: methyl-accepting chemotaxis protein [K03406]
HU763_001480: methyl-accepting chemotaxis protein [K03406]
HU763_003070: methyl-accepting chemotaxis protein [K03406]
HU763_004130: PAS domain S-box protein [K03406]
HU763_006430: methyl-accepting chemotaxis protein [K03406]
HU763_007265: methyl-accepting chemotaxis protein [K03406]
HU763_008585: methyl-accepting chemotaxis protein [K03406]
mcpA (HU763_009295): methyl-accepting chemotaxis protein McpA [K03406]
mcpP (HU763_011380): methyl-accepting chemotaxis protein McpP [K03406]
HU763_012835: PAS domain-containing methyl-accepting chemotaxis protein [K03406]
HU763_013335: methyl-accepting chemotaxis protein [K03406]
HU763_018155: methyl-accepting chemotaxis protein [K03406]
HU763_019725: methyl-accepting chemotaxis protein [K03406]
HU763_020735: methyl-accepting chemotaxis protein [K03406]
HU763_022520: methyl-accepting chemotaxis protein [K03406]
HU763_022525: methyl-accepting chemotaxis protein [K03406]
HU763_023890: methyl-accepting chemotaxis protein [K03406]
HU763_008545: methyl-accepting chemotaxis protein [K03776]
HU763_009330: methyl-accepting chemotaxis protein [K03776]
HU763_017560: methyl-accepting chemotaxis protein [K03776]
HU763_016895: chemotaxis protein CheW [K03408]
HU763_016900: chemotaxis protein CheW [K03408]
HU763_016925: chemotaxis protein CheA [K03407; EC 2.7.13.3]
HU763_016935: chemotaxis response regulator CheY [K03413]
HU763_010410: chemotaxis protein CheB [K03412; EC 3.1.1.61, 3.5.1.44]
HU763_016920: chemotaxis response regulator protein-glutamate methylesterase [K03412; EC 3.1.1.61, 3.5.1.44]
HU763_004225: chemotaxis protein [K03415]
HU763_008635: chemotaxis protein CheV [K03415]
HU763_017205: chemotaxis protein CheV [K03415]
HU763_022370: methyl-accepting chemotaxis protein [K02660]
HU763_022375: chemotaxis protein CheW [K02659]
HU763_022365: Hpt domain-containing protein [K06596]
HU763_022385: response regulator [K02657]
pilH (HU763_022380): twitching motility response regulator PilH [K02658]
HU763_022360: chemotaxis protein CheW [K06598]
HU763_005585: methyltransferase domain-containing protein [K13486]
HU763_005575: methyl-accepting chemotaxis protein [K13487]
HU763_005580: chemotaxis protein CheW [K13488]
HU763_005590: chemotaxis protein CheW [K13489]
HU763_005595: hybrid sensor histidine kinase/response regulator [K13490]
HU763_005600: chemotaxis response regulator protein-glutamate methylesterase [K13491; EC 3.1.1.61]
wspR (HU763_005605): Wsp signal transduction system regulator diguanylate cyclase WspR [K11444; EC 2.7.7.65]
HU763_009690: GAF domain-containing protein [K11354; EC 2.7.13.3]
dctP (HU763_011230): C4-dicarboxylate TRAP substrate-binding protein DctP [K11688]
HU763_011235: TRAP transporter small permease [K11689]
dctM (HU763_011240): C4-dicarboxylate TRAP transporter large permease protein DctM [K11690]
fleQ (HU763_017060): transcriptional regulator FleQ [K10941]
HU763_017055: PAS domain-containing protein [K10942; EC 2.7.13.3]
HU763_017050: sigma-54 dependent transcriptional regulator [K10943]
HU763_019170: sensor histidine kinase [K17060; EC 2.7.13.3]
HU763_019175: sigma-54 dependent transcriptional regulator [K17061]
HU763_019165: amino acid ABC transporter ATP-binding protein [K10004; EC 7.4.2.1]
HU763_019160: ABC transporter permease subunit [K10002]
HU763_019155: amino acid ABC transporter permease [K10003]
HU763_019150: glutamate/aspartate ABC transporter substrate-binding protein [K10001]
crp (HU763_002055): cAMP-activated global transcriptional regulator CRP [K10914]
glsB (HU763_014855): glutaminase B [K01425; EC 3.5.1.2]
HU763_004675: sensor histidine kinase [K15011; EC 2.7.13.3]
HU763_004680: response regulator transcription factor [K15012]
petA (HU763_020175): ubiquinol-cytochrome c reductase iron-sulfur subunit [K00411; EC 7.1.1.8]
HU763_020170: cytochrome bc complex cytochrome b subunit [K00412]
HU763_020165: cytochrome c1 [K00413]
ccoN (HU763_016470): cytochrome-c oxidase, cbb3-type subunit I [K00404; EC 7.1.1.9]
ccoN (HU763_016490): cytochrome-c oxidase, cbb3-type subunit I [K00404; EC 7.1.1.9]
ccoO (HU763_016475): cytochrome-c oxidase, cbb3-type subunit II [K00405]
ccoO (HU763_016495): cytochrome-c oxidase, cbb3-type subunit II [K00405]
HU763_016480: cbb3-type cytochrome c oxidase subunit 3 [K00407]
HU763_016500: cbb3-type cytochrome c oxidase subunit 3 [K00407]
ccoP (HU763_016485): cytochrome-c oxidase, cbb3-type subunit III [K00406]
ccoP (HU763_016505): cytochrome-c oxidase, cbb3-type subunit III [K00406]
HU763_020700: cytochrome ubiquinol oxidase subunit I [K00425; EC 7.1.1.7]
cydB (HU763_020695): cytochrome d ubiquinol oxidase subunit II [K00426; EC 7.1.1.7]
HU763_022065: TolC family outer membrane protein [K12340]
HU763_012090: polysaccharide biosynthesis/export family protein [K01991]
HU763_007630: low molecular weight phosphotyrosine protein phosphatase [K25307; EC 3.1.3.48]
wecB (HU763_007225): UDP-N-acetylglucosamine 2-epimerase (non-hydrolyzing) [K01791; EC 5.1.3.14]
HU763_022785: GNAT family N-acetyltransferase [K13061; EC 2.3.1.184]
HU763_001630: RNA polymerase sigma factor [K23514]
HU763_000665: sigma-70 family RNA polymerase sigma factor [K23514]
HU763_003710: sigma-70 family RNA polymerase sigma factor [K23514]
HU763_001625: FecR family protein [K07165]
HU763_003705: FecR domain-containing protein [K07165]
HU763_004570: FecR family protein [K07165]
HU763_020475: FecR domain-containing protein [K07165]
HU763_005065: FecR domain-containing protein [K07165]
HU763_013320: FecR family protein [K07165]
HU763_000660: FecR family protein [K07165]
HU763_007525: response regulator [K20973; EC 2.7.13.3]
HU763_016185: response regulator [K20974; EC 2.7.13.3]
HU763_013800: PAS domain-containing hybrid sensor histidine kinase/response regulator [K20975; EC 2.7.13.3]
HU763_017005: Hpt domain-containing protein [K20976]
HU763_017010: fused response regulator/phosphatase [K20977]
HU763_017015: STAS domain-containing protein [K20978]
flgM (HU763_017215): flagellar biosynthesis anti-sigma factor FlgM [K02398]

[Compounds on the reference map, across all species]
Oxygen; Orthophosphate; L-Glutamate; D-Glucose; Manganese; Oxaloacetate; Zinc cation; Succinate; L-Aspartate; L-Glutamine; Copper; Nitrite; D-Glucose 6-phosphate; Fumarate; (S)-Malate; Citrate; Acetoacetate; CO; Potassium cation; Nitrate; Hydrogen; Nickel; Magnesium cation; Ubiquinone; Nitric oxide; L-Noradrenaline; Nitrogen; L-Adrenaline; Menaquinone; L-Fucose; Trimethylamine N-oxide; Bacitracin; Tetrathionate; (3R)-3-Hydroxydodecanoyl-[acyl-carrier protein]; 2-Demethylmenaquinone; Fe-enterobactin; Vancomycin; Lead; Polymyxin B; N-(3-(S)-Hydroxybutyryl)homoserine lactone; 3-Hydroxy-palmitic acid methyl ester; Ramoplanin A2; Colistin sulfate; Fe3+; AI-2; 3',5'-Cyclic diGMP; CAI-1; 12-Methyltetradecanoic acid; cis-11-Methyl-2-dodecenoic acid; AIP-1; CSP; AIP-2; AIP-3; AIP-4; AgrD1 peptide

This pathway is Two-component system - Pseudomonas anuradhapurensis.
KEGG pathway panh02020
Class: Environmental Information Processing > Signal transduction

Two-component signal transduction systems enable bacteria to sense, respond, and adapt to changes in their environment or in their intracellular state. Each two-component system consists of a sensor protein-histidine kinase (HK) and a response regulator (RR). In the prototypical two-component pathway, the sensor HK phosphorylates its own conserved His residue in response to a signal(s) in the environment. Subsequently, the phosphoryl group of HK is transferred onto a specific Asp residue on the RR. The activated RR can then effect changes in cellular physiology, often by regulating gene expression. Two-component pathways thus often enable cells to sense and respond to stimuli by inducing changes in transcription.

[Related pathways]
Oxidative phosphorylation; Peptidoglycan biosynthesis; Nitrogen metabolism; Bacterial chemotaxis; Flagellar assembly; Bacterial secretion system
